Pathway: Selenocompound metabolism - Clostridium taeniosporum
KEGG pathway ctae00450
Organism: Clostridium taeniosporum (Prokaryotes > Bacteria > Clostridia > Clostridium)
Projected from a reference pathway through KEGG orthologs, so not all of it need apply to this organism.
Class: Metabolism > Metabolism of other amino acids

Reactions:
L-Selenocysteine => L-Alanine + Hydrogen selenide. L-Selenocysteine + Reduced acceptor <=> Hydrogen selenide + L-Alanine + Acceptor (R03599, EC 4.4.1.16). Catalysed by cysteine desulfurase / selenocysteine lyase: BGI42_03645.
Hydrogen selenide => Selenophosphoric acid. ATP + Hydrogen selenide + H2O <=> AMP + Selenophosphoric acid + Orthophosphate (R03595, EC 2.7.9.3). Catalysed by selenide, water dikinase: selD (BGI42_03150).
L-Selenocystathionine => Selenohomocysteine. L-Selenocystathionine + H2O <=> Selenohomocysteine + Ammonia + Pyruvate (R04941, EC 4.4.1.13). Catalysed by cysteine-S-conjugate beta-lyase: BGI42_13255.
Selenohomocysteine => L-Selenomethionine. Selenohomocysteine + 5-Methyltetrahydropteroyltri-L-glutamate <=> L-Selenomethionine + Tetrahydropteroyltri-L-glutamate (R09365, EC 2.1.1.13). Catalysed by 5-methyltetrahydrofolate--homocysteine methyltransferase: BGI42_10845.
L-Selenomethionine => Selenomethionyl-tRNA(Met). ATP + L-Selenomethionine + tRNA(Met) <=> AMP + Diphosphate + Selenomethionyl-tRNA(Met) (R04773, EC 6.1.1.10). Catalysed by methionyl-tRNA synthetase: BGI42_00445.
Selenite => Hydrogen selenide. Hydrogen selenide + 3 NADP+ + 3 H2O <=> Selenite + 3 NADPH + 5 H+ (R03596, EC 1.8.1.9). Catalysed by thioredoxin reductase (NADPH): BGI42_10020, BGI42_00925, BGI42_15575, BGI42_12745.
Methylselenic acid => Methaneselenol. 2 NADPH + 2 H+ + Methylselenic acid <=> 2 NADP+ + 2 H2O + Methaneselenol (R09372, EC 1.8.1.9). Catalysed by thioredoxin reductase (NADPH): BGI42_10020, BGI42_00925, BGI42_15575, BGI42_12745.
